Pentose phosphate pathway in Vagococcus zengguangii

Class: Carbohydrate degradation. Proteins placed by automatic annotation (unreviewed entries).

Sub-pathway: D-ribose 5-phosphate from D-ribulose 5-phosphate (non-oxidative stage)
Step 1 of 1: ribose-5-phosphate isomerase (EC 5.3.1.6). Genes: rpiA (FA707_00275, A0A4D7CRL5)
  aldehydo-D-ribose 5-phosphate = D-ribulose 5-phosphate [RHEA:14657]

Sub-pathway: D-glyceraldehyde 3-phosphate and beta-D-fructose 6-phosphate from D-ribose 5-phosphate and D-xylulose 5-phosphate (non-oxidative stage)
Step 2 of 3: transaldolase (EC 2.2.1.2). Genes: fsa (FA707_06310, A0A4D7CR17)
  D-sedoheptulose 7-phosphate + D-glyceraldehyde 3-phosphate = D-erythrose 4-phosphate + beta-D-fructose 6-phosphate [RHEA:17053]

Sub-pathway: D-ribulose 5-phosphate from D-glucose 6-phosphate (oxidative stage)
Step 1 of 3: glucose-6-phosphate dehydrogenase (NADP(+)) (EC 1.1.1.49); glucose-6-phosphate dehydrogenase [NAD(P)(+)] (EC 1.1.1.363). Genes: zwf (FA707_08240, A0A4D7CRX8)
  D-glucose 6-phosphate + NADP(+) = 6-phospho-D-glucono-1,5-lactone + NADPH + H(+) [RHEA:15841]
Step 3 of 3: phosphogluconate dehydrogenase (NADP(+)-dependent, decarboxylating) (EC 1.1.1.44). Genes: gndA (FA707_03335, A0A4D7CUQ0)
  6-phospho-D-gluconate + NADP(+) = D-ribulose 5-phosphate + CO2 + NADPH [RHEA:10116]
